One subsystem of KBase model GCF_000069925.1, a genome-scale metabolic model of Candidatus Phytoplasma australiense: 35 reactions and 12 genes.
The model file names no subsystems; reactions are grouped by the subsystem or pathway that their identifiers have in BiGG, VMH, KEGG or MetaCyc, so a group may be only a fragment of its pathway.

1. L-methionine R-oxide transport via ABC system
   H2O [cytosol] + ATP [cytosol] + L-methionine R-oxide [extracellular space] → ADP [cytosol] + Phosphate [cytosol] + H+ [cytosol] + L-methionine R-oxide [cytosol]
   Genes: PAA_RS02260

2. Lead (Pb+2) ABC transporter
   H2O [cytosol] + ATP [cytosol] + Pb [cytosol] → ADP [cytosol] + Phosphate [cytosol] + H+ [cytosol] + Pb [extracellular space]
   Genes: PAA_RS01615 and PAA_RS01300 and PAA_RS03695 and PAA_RS03175

3. oligopeptide-transporting ATPase, EC 3.6.3.23, 3.A.1.5.-
   H2O [cytosol] + ATP [cytosol] + L-alanylglycine [extracellular space] → ADP [cytosol] + Phosphate [cytosol] + H+ [cytosol] + L-alanylglycine [cytosol]
   Genes: (PAA_RS03430 and PAA_RS03580) or (PAA_RS03595 and PAA_RS03590)

4. Dipeptide transport via ABC system (ala-thr), EC 3.A.1.5.-
   H2O [cytosol] + ATP [cytosol] + ala-L-Thr-L [extracellular space] → ADP [cytosol] + Phosphate [cytosol] + H+ [cytosol] + ala-L-Thr-L [cytosol]
   Genes: (PAA_RS03430 and PAA_RS03580) or (PAA_RS03595 and PAA_RS03590)

5. Dipeptide transport via ABC system (ala-glu), EC 3.A.1.5.-
   H2O [cytosol] + ATP [cytosol] + ala-L-glu-L [extracellular space] → ADP [cytosol] + Phosphate [cytosol] + H+ [cytosol] + ala-L-glu-L [cytosol]
   Genes: (PAA_RS03430 and PAA_RS03580) or (PAA_RS03595 and PAA_RS03590)

6. oligopeptide-transporting ATPase, EC 3.6.3.23, 3.A.1.5.-
   H2O [cytosol] + ATP [cytosol] + Cys-Gly [extracellular space] → ADP [cytosol] + Phosphate [cytosol] + H+ [cytosol] + Cys-Gly [cytosol]
   Genes: (PAA_RS03430 and PAA_RS03580) or (PAA_RS03595 and PAA_RS03590)

7. oligopeptide-transporting ATPase, EC 3.6.3.23, 3.A.1.5.-
   H2O [cytosol] + ATP [cytosol] + Gly-Met [extracellular space] → ADP [cytosol] + Phosphate [cytosol] + H+ [cytosol] + Gly-Met [cytosol]
   Genes: (PAA_RS03430 and PAA_RS03580) or (PAA_RS03595 and PAA_RS03590)

8. oligopeptide-transporting ATPase, EC 3.6.3.23, 3.A.1.5.-
   H2O [cytosol] + ATP [cytosol] + ala-L-asp-L [extracellular space] → ADP [cytosol] + Phosphate [cytosol] + H+ [cytosol] + ala-L-asp-L [cytosol]
   Genes: (PAA_RS03430 and PAA_RS03580) or (PAA_RS03595 and PAA_RS03590)

9. Gly-Phe ABC transporters, EC 3.A.1.5.-
   H2O [cytosol] + ATP [cytosol] + Gly-Phe [extracellular space] → ADP [cytosol] + Phosphate [cytosol] + H+ [cytosol] + Gly-Phe [cytosol]
   Genes: (PAA_RS03430 and PAA_RS03580) or (PAA_RS03595 and PAA_RS03590)

10. Gly-Cys ABC transporters, EC 3.A.1.5.-
   H2O [cytosol] + ATP [cytosol] + Gly-Cys [extracellular space] → ADP [cytosol] + Phosphate [cytosol] + H+ [cytosol] + Gly-Cys [cytosol]
   Genes: (PAA_RS03430 and PAA_RS03580) or (PAA_RS03595 and PAA_RS03590)

11. oligopeptide-transporting ATPase, EC 3.6.3.23, 3.A.1.5.-
   H2O [cytosol] + ATP [cytosol] + Gly-Gln [extracellular space] → ADP [cytosol] + Phosphate [cytosol] + H+ [cytosol] + Gly-Gln [cytosol]
   Genes: (PAA_RS03430 and PAA_RS03580) or (PAA_RS03595 and PAA_RS03590)

12. Mg2+-importing ATPase, EC 3.6.3.2, 7.2.2.m
   H2O [cytosol] + ATP [cytosol] + Mg [extracellular space] → ADP [cytosol] + Phosphate [cytosol] + H+ [cytosol] + Mg [cytosol]

13. Gly-Try ABC transporters, EC 3.A.1.5.-
   H2O [cytosol] + ATP [cytosol] + Gly-Tyr [extracellular space] → ADP [cytosol] + Phosphate [cytosol] + H+ [cytosol] + Gly-Tyr [cytosol]
   Genes: (PAA_RS03430 and PAA_RS03580) or (PAA_RS03595 and PAA_RS03590)

14. L-methionine S-oxide transport via ABC system
   H2O [cytosol] + ATP [cytosol] + L-Methionine S-oxide [extracellular space] → ADP [cytosol] + Phosphate [cytosol] + H+ [cytosol] + L-Methionine S-oxide [cytosol]
   Genes: PAA_RS02260

15. oligopeptide-transporting ATPase, EC 3.6.3.23, 3.A.1.5.-
   H2O [cytosol] + ATP [cytosol] + Ala-Leu [extracellular space] → ADP [cytosol] + Phosphate [cytosol] + H+ [cytosol] + Ala-Leu [cytosol]
   Genes: (PAA_RS03430 and PAA_RS03580) or (PAA_RS03595 and PAA_RS03590)

16. oligopeptide-transporting ATPase, EC 3.6.3.23
   H2O [cytosol] + ATP [cytosol] + gly-asp-L [extracellular space] → ADP [cytosol] + Phosphate [cytosol] + H+ [cytosol] + gly-asp-L [cytosol]
   Genes: (PAA_RS03430 and PAA_RS03580) or (PAA_RS03595 and PAA_RS03590)

17. Dipeptide transport via ABC system (gly-pro-L), EC 3.A.1.5.-
   H2O [cytosol] + ATP [cytosol] + gly-pro-L [extracellular space] → ADP [cytosol] + Phosphate [cytosol] + H+ [cytosol] + gly-pro-L [cytosol]
   Genes: (PAA_RS03430 and PAA_RS03580) or (PAA_RS03595 and PAA_RS03590)

18. Gly-Leu ABC transporters, EC 3.A.1.5.-
   H2O [cytosol] + ATP [cytosol] + Gly-Leu [extracellular space] → ADP [cytosol] + Phosphate [cytosol] + H+ [cytosol] + Gly-Leu [cytosol]
   Genes: (PAA_RS03430 and PAA_RS03580) or (PAA_RS03595 and PAA_RS03590)

19. ABC-type manganese permease complex, EC 3.6.3.35, 3.A.1.15.-, 7.2.2.c
   H2O [cytosol] + ATP [cytosol] + Mn2+ [extracellular space] → ADP [cytosol] + Phosphate [cytosol] + Mn2+ [cytosol] + H+ [cytosol]
   Genes: PAA_RS02210 and PAA_RS02220 and PAA_RS02205

20. O2 transport via diffusion
   O2 [extracellular space] ⇌ O2 [cytosol]

21. Dipeptide transport via ABC system (gly-glu)
   H2O [cytosol] + ATP [cytosol] + gly-glu-L [extracellular space] → ADP [cytosol] + Phosphate [cytosol] + H+ [cytosol] + gly-glu-L [cytosol]
   Genes: (PAA_RS03430 and PAA_RS03580) or (PAA_RS03595 and PAA_RS03590)

22. oligopeptide-transporting ATPase, EC 3.6.3.23, 3.A.1.5.-
   H2O [cytosol] + ATP [cytosol] + Ala-Gln [extracellular space] → ADP [cytosol] + Phosphate [cytosol] + H+ [cytosol] + Ala-Gln [cytosol]
   Genes: (PAA_RS03430 and PAA_RS03580) or (PAA_RS03595 and PAA_RS03590)

23. Dipeptide transport via ABC system (met-ala), EC 3.A.1.5.-
   H2O [cytosol] + ATP [cytosol] + met-L-ala-L [extracellular space] → ADP [cytosol] + Phosphate [cytosol] + H+ [cytosol] + met-L-ala-L [cytosol]
   Genes: (PAA_RS03430 and PAA_RS03580) or (PAA_RS03595 and PAA_RS03590)

24. Dipeptide transport via ABC system (gly-asn), EC 3.A.1.5.-
   H2O [cytosol] + ATP [cytosol] + gly-asn-L [extracellular space] → ADP [cytosol] + Phosphate [cytosol] + H+ [cytosol] + gly-asn-L [cytosol]
   Genes: (PAA_RS03430 and PAA_RS03580) or (PAA_RS03595 and PAA_RS03590)

25. oligopeptide-transporting ATPase, EC 3.6.3.23, 3.A.1.5.-
   H2O [cytosol] + ATP [cytosol] + Ala-His [extracellular space] → ADP [cytosol] + Phosphate [cytosol] + H+ [cytosol] + Ala-His [cytosol]
   Genes: (PAA_RS03430 and PAA_RS03580) or (PAA_RS03595 and PAA_RS03590)

26. CO2 transporter via diffusion
   CO2 [extracellular space] ⇌ CO2 [cytosol]

27. calcium efflux  via ABC system, EC 3.6.3.-, 3.6.3.8, 7.2.2.h
   ADP [cytosol] + Phosphate [cytosol] + Ca2+ [extracellular space] + H+ [cytosol] → H2O [cytosol] + ATP [cytosol] + Ca2+ [cytosol]

28. Glucose-6-phosphate transport via phosphate antiport
   2 Phosphate [extracellular space] + D-glucose-6-phosphate [cytosol] → 2 Phosphate [cytosol] + D-glucose-6-phosphate [extracellular space]

29. Nitrogen exchange, diffusion
   N2 [cytosol] → N2 [extracellular space]

30. Ammonia transport via diffusion
   NH3 [extracellular space] → NH3 [cytosol]

31. chlorideion transport out via diffusion
   Cl- [extracellular space] → Cl- [cytosol]

32. sulfate transport in via proton symport, EC 2.A.53.-.-
   Sulfate [extracellular space] + H+ [extracellular space] → Sulfate [cytosol] + H+ [cytosol]

33. cobalt transport in/out via permease (no H+)
   Co2+ [extracellular space] → Co2+ [cytosol]

34. Copper transport via ABC system
   H2O [cytosol] + ATP [cytosol] + Cu2+ [extracellular space] → ADP [cytosol] + Phosphate [cytosol] + Cu2+ [cytosol] + H+ [cytosol]
   Genes: PAA_RS01615 and PAA_RS01300 and PAA_RS03695 and PAA_RS03175

35. Copper-transporting ATPase, EC 3.6.3.-, 3.6.3.4, 3.A.3.-.-
   H2O [cytosol] + ATP [cytosol] + Cu2+ [cytosol] → ADP [cytosol] + Phosphate [cytosol] + Cu2+ [extracellular space] + H+ [cytosol]
   Genes: PAA_RS01615 and PAA_RS03175 and PAA_RS03695 and PAA_RS01300

Genes: PAA_RS02260, PAA_RS01615, PAA_RS01300, PAA_RS03695, PAA_RS03175, PAA_RS03430, PAA_RS03580, PAA_RS03595, PAA_RS03590, PAA_RS02210, PAA_RS02220, PAA_RS02205

Subsystem: Transport